TRNA-queuosine biosynthesis in Anaerovibrio lipolyticus

Class: tRNA modification. Proteins placed by automatic annotation (unreviewed entries).

Member: preQ1 synthase (EC 1.7.1.13). Genes: queF (NZ47_04885, A0A0B2JXW0)
  7-aminomethyl-7-carbaguanine + 2 NADP(+) = 7-cyano-7-carbaguanine + 2 NADPH + 3 H(+) [RHEA:13409]
Member: tRNA-guanosine(34) preQ1 transglycosylase (EC 2.4.2.29). Genes: tgt (NZ47_08655, A0A0B2JW18)
  7-aminomethyl-7-carbaguanine + guanosine(34) in tRNA = 7-aminomethyl-7-carbaguanosine(34) in tRNA + guanine [RHEA:24104]
Member: S-adenosylmethionine:tRNA ribosyltransferase-isomerase (EC 2.4.99.17). Genes: queA (NZ47_08510, A0A0B2JW44)
  7-aminomethyl-7-carbaguanosine(34) in tRNA + S-adenosyl-L-methionine = epoxyqueuosine(34) in tRNA + adenine + L-methionine + 2 H(+) [RHEA:32155]
Member: epoxyqueuosine reductase (EC 1.17.99.6). Genes: queH (NZ47_08520, A0A0B2JU14)
  epoxyqueuosine(34) in tRNA + AH2 = queuosine(34) in tRNA + A + H2O [RHEA:32159]
